MapMan bin: Protein modification > acetylation > N-terminal acetylase (NAA70)
Species: Aquilegia oxysepala
Database: MapMan bin assignment (PLAZA 5.0)
Identifier: 18.2.6
Parent bin: Protein modification > acetylation

Genes assigned to this bin (1):
- Aqoxy1G01228
